3-deoxy-D-manno-octulosonate biosynthesis in Pandoraea terrae

Class: Carbohydrate biosynthesis. Proteins placed by automatic annotation (unreviewed entries).

Sub-pathway: 3-deoxy-D-manno-octulosonate from D-ribulose 5-phosphate
Step 2 of 3: 3-deoxy-8-phosphooctulonate synthase (EC 2.5.1.55). Genes: kdsA (PTE30175_02721, A0A5E4VQY5)
  D-arabinose 5-phosphate + phosphoenolpyruvate + H2O = 3-deoxy-alpha-D-manno-2-octulosonate-8-phosphate + phosphate [RHEA:14053]
